Organism: Amborella trichopoda
Source: MapMan bin assignment (PLAZA 5.0)

Subgroup 1 (6):
ATR0210G048, ATR0315G166, ATR0568G128, ATR0598G152, ATR0661G379, ATR0680G078

Subgroup 2 (1):
ATR0068G076

Subgroup 3 (1):
ATR0763G198

MapMan bin: Multi-process regulation > Rop-GTPase regulatory system > RopGEF guanine nucleotide exchange factor activities
Identifier: 27.4.3
Parent bin: Multi-process regulation > Rop-GTPase regulatory system
Child terms with annotated genes: Multi-process regulation > Rop-GTPase regulatory system > RopGEF guanine nucleotide exchange factor activities > exchange factor (PRONE) (6); Multi-process regulation > Rop-GTPase regulatory system > RopGEF guanine nucleotide exchange factor activities > exchange factor (DHR2) (1); Multi-process regulation > Rop-GTPase regulatory system > RopGEF guanine nucleotide exchange factor activities > exchange factor (SWAP70) (1)
